Disease: autosomal dominant isolated macrothrombocytopenia 1
Species: Mus musculus
Database: Rat Genome Database disease ontology annotations
Description: A thrombocytopenia that is characterized by macrothrombocytopenia with normal platelet aggregation and has material basis in autosomal dominant inheritance of mutation in the tubulin beta-1 (TUBB1) gene on chromosome 20q13.3.
Identifier: DOID:0090102
Synonyms: autosomal dominant macrothrombocytopenia TUBB1-related; MACTHC1; TUBB1-RELATED CONDITION
Parent terms: is a autosomal dominant disease; is a Isolated Macrothrombocytopenia
Evidence codes: ISO sequence orthology

Genes annotated directly (1):
- Tubb1 (tubulin, beta 1 class VI): ISO from CTD; ISO from OMIM; ISO from ClinVar PMID:18849486
